# Pyruvate metabolism - Tianxiuia mixotrophica
KEGG pathway tmix00620
Organism: Tianxiuia mixotrophica (Prokaryotes > Bacteria > Clostridia > Tianxiuia)
The steps and any description are KEGG's general ones. This genome's genes are matched to them by orthology.
Only part of this genome's gene assignments is listed here.
Class: Metabolism > Carbohydrate metabolism

Reactions
- Acetyl-CoA <=> Acetyl phosphate. Acetyl-CoA + Orthophosphate <=> CoA + Acetyl phosphate (R00230, EC 2.3.1.8). Catalysed by putative phosphotransacetylase: pduL (ACQ4KW_13585).
